# Thiamine metabolism - Campylobacter vicugnae
KEGG pathway camz00730
Organism: Campylobacter vicugnae (Prokaryotes > Bacteria > Campylobacterota > Campylobacter)
Derived from the reference map by orthology, which does not show that the pathway is active here.
Class: Metabolism > Metabolism of cofactors and vitamins

[Thiamine biosynthesis, prokaryotes, AIR (+ DXP/tyrosine) => TMP/TPP (module M00127, partly present)]
Step 1: Sulfur-carrier protein => Adenylyl-[sulfur-carrier protein]. Sulfur-carrier protein + ATP <=> Adenylyl-[sulfur-carrier protein] + Diphosphate (R07459, EC 2.7.7.73). Catalysed by sulfur carrier protein ThiS adenylyltransferase: thiF (CVIC12175_0608).
Step 2: Adenylyl-[sulfur-carrier protein] => Thiocarboxy-[sulfur-carrier protein]. Reaction R07461. No gene is listed for this step.
Step 3: New starting compound: L-Tyrosine => Iminoglycine. L-Tyrosine + S-Adenosyl-L-methionine + Reduced acceptor <=> Iminoglycine + 4-Cresol + 5'-Deoxyadenosine + L-Methionine + Acceptor (R10246, EC 4.1.99.19). Catalysed by 2-iminoacetate synthase: thiH (CVIC12175_0606).
Step 4: 1-Deoxy-D-xylulose 5-phosphate + Iminoglycine + Thiocarboxy-[sulfur-carrier protein] => 2-[(2R,5Z)-2-Carboxy-4-methylthiazol-5(2H)-ylidene]ethyl phosphate. 1-Deoxy-D-xylulose 5-phosphate + Iminoglycine + Thiocarboxy-[sulfur-carrier protein] <=> 2-[(2R,5Z)-2-Carboxy-4-methylthiazol-5(2H)-ylidene]ethyl phosphate + Sulfur-carrier protein + 2 H2O (R10247, EC 2.8.1.10). Catalysed by thiazole synthase: thiG (CVIC12175_0607).
Step 5: 2-[(2R,5Z)-2-Carboxy-4-methylthiazol-5(2H)-ylidene]ethyl phosphate => 2-(2-Carboxy-4-methylthiazol-5-yl)ethyl phosphate. Reaction R09977. No gene is listed for this step.
Step 6: New starting compound: Aminoimidazole ribotide => 4-Amino-2-methyl-5-(phosphooxymethyl)pyrimidine. Aminoimidazole ribotide + S-Adenosyl-L-methionine <=> 4-Amino-2-methyl-5-(phosphooxymethyl)pyrimidine + 5'-Deoxyadenosine + L-Methionine + Formate + CO (R03472, EC 4.1.99.17). Catalysed by phosphomethylpyrimidine synthase: thiC (CVIC12175_1629).
Step 7: 4-Amino-2-methyl-5-(phosphooxymethyl)pyrimidine => 4-Amino-5-hydroxymethyl-2-methylpyrimidine diphosphate. ATP + 4-Amino-2-methyl-5-(phosphooxymethyl)pyrimidine <=> ADP + 4-Amino-5-hydroxymethyl-2-methylpyrimidine diphosphate (R04509, EC 2.7.4.7). Catalysed by hydroxymethylpyrimidine/phosphomethylpyrimidine kinase: thiD (CVIC12175_1060).
Step 8: 4-Amino-5-hydroxymethyl-2-methylpyrimidine diphosphate + 2-(2-Carboxy-4-methylthiazol-5-yl)ethyl phosphate => Thiamin monophosphate. 4-Amino-5-hydroxymethyl-2-methylpyrimidine diphosphate + 2-(2-Carboxy-4-methylthiazol-5-yl)ethyl phosphate <=> Thiamin monophosphate + Diphosphate + CO2 (R10712, EC 2.5.1.3). Catalysed by thiamine-phosphate pyrophosphorylase: thiE (CVIC12175_0530), CVIC12175_0899.
Step 9: Thiamin monophosphate => Thiamin diphosphate. ATP + Thiamin monophosphate <=> ADP + Thiamin diphosphate (R00617, EC 2.7.4.16). Catalysed by thiamine-monophosphate kinase: thiL (CVIC12175_0595).

[Thiamine salvage pathway, HMP/HET => TMP (module M00899, partly present)]
Step 1: 5-(2-Hydroxyethyl)-4-methylthiazole => 4-Methyl-5-(2-phosphooxyethyl)thiazole. Reaction R04448. No gene is listed for this step.
Step 2: New starting compound: 4-Amino-5-hydroxymethyl-2-methylpyrimidine => 4-Amino-2-methyl-5-(phosphooxymethyl)pyrimidine. ATP + 4-Amino-5-hydroxymethyl-2-methylpyrimidine <=> ADP + 4-Amino-2-methyl-5-(phosphooxymethyl)pyrimidine (R03471, EC 2.7.1.49). Catalysed by hydroxymethylpyrimidine/phosphomethylpyrimidine kinase: thiD.
Step 3: 4-Amino-2-methyl-5-(phosphooxymethyl)pyrimidine => 4-Amino-5-hydroxymethyl-2-methylpyrimidine diphosphate. Reaction R04509 (thiD), as in step 7 of module M00127.
Step 4: 4-Amino-5-hydroxymethyl-2-methylpyrimidine diphosphate + 4-Methyl-5-(2-phosphooxyethyl)thiazole => Thiamin monophosphate. 4-Amino-5-hydroxymethyl-2-methylpyrimidine diphosphate + 4-Methyl-5-(2-phosphooxyethyl)thiazole <=> Diphosphate + Thiamin monophosphate (R03223, EC 2.5.1.3). Catalysed by thiamine-phosphate pyrophosphorylase: thiE, CVIC12175_0899.

[Further reactions]
- Thiamin diphosphate => Thiamin triphosphate. Thiamin diphosphate + ADP <=> Thiamin triphosphate + AMP (R11319, EC 2.7.4.3). Catalysed by adenylate kinase: adk (CVIC12175_1020).
- D-Glyceraldehyde 3-phosphate + Pyruvate => 1-Deoxy-D-xylulose 5-phosphate. Pyruvate + D-Glyceraldehyde 3-phosphate <=> 1-Deoxy-D-xylulose 5-phosphate + CO2 (R05636, EC 2.2.1.7). Catalysed by 1-deoxy-D-xylulose-5-phosphate synthase: dxs (CVIC12175_1302).
- [Enzyme]-cysteine + L-Cysteine => [Enzyme]-S-sulfanylcysteine. [Enzyme]-cysteine + L-Cysteine <=> [Enzyme]-S-sulfanylcysteine + L-Alanine (R07460, EC 2.8.1.7). Catalysed by cysteine desulfurase: iscS (CVIC12175_1584).
